LPS lipid A biosynthesis in Marinobacterium stanieri

Class: Bacterial outer membrane biogenesis. Proteins placed by automatic annotation (unreviewed entries).

Member: UDP-N-acetylglucosamine diphosphorylase (EC 2.7.7.23); glucosamine-1-phosphate N-acetyltransferase (EC 2.3.1.157). Genes: glmU (SAMN05421647_111117, A0A1N6WRB0)
  N-acetyl-alpha-D-glucosamine 1-phosphate + UTP + H(+) = UDP-N-acetyl-alpha-D-glucosamine + diphosphate [RHEA:13509]
  alpha-D-glucosamine 1-phosphate + acetyl-CoA = N-acetyl-alpha-D-glucosamine 1-phosphate + CoA + H(+) [RHEA:13725]
Member: UDP-3-O-(3-hydroxymyristoyl)glucosamine N-acyltransferase (EC 2.3.1.191). Genes: lpxD (SAMN05421647_108145, A0A1N6VBD0)
  a UDP-3-O-[(3R)-3-hydroxyacyl]-alpha-D-glucosamine + a (3R)-hydroxyacyl-[ACP] = a UDP-2-N,3-O-bis[(3R)-3-hydroxyacyl]-alpha-D-glucosamine + holo-[ACP] + H(+) [RHEA:53836]
Member: lipid-A-disaccharide synthase (EC 2.4.1.182). Genes: lpxB (SAMN05421647_108148, A0A1N6VB23)
  a lipid X + a UDP-2-N,3-O-bis[(3R)-3-hydroxyacyl]-alpha-D-glucosamine = a lipid A disaccharide + UDP + H(+) [RHEA:67828]
